A KEGG organism pathway
Organism: Dickeya parazeae (Prokaryotes > Bacteria > Enterobacteria > Dickeya)
The steps and any description are KEGG's general ones. This genome's genes are matched to them by orthology.

## Reactions
L-Leucine <=> 4-Methyl-2-oxopentanoate. L-Leucine + 2-Oxoglutarate <=> 4-Methyl-2-oxopentanoate + L-Glutamate (R01090, EC 2.6.1.42). Catalysed by branched-chain amino acid aminotransferase: Dd586_1866, Dd586_3916.
Enzyme N6-(dihydrolipoyl)lysine => Enzyme N6-(lipoyl)lysine. Enzyme N6-(dihydrolipoyl)lysine + NAD+ <=> Enzyme N6-(lipoyl)lysine + NADH + H+ (R07618, EC 1.8.1.4). Catalysed by dihydrolipoyl dehydrogenase: Dd586_3506.
3-Methylbutanoyl-CoA => 3-Methylcrotonyl-CoA. 3-Methylbutanoyl-CoA + FAD <=> 3-Methylcrotonyl-CoA + FADH2 (R04095, EC 1.3.8.7). Catalysed by acyl-CoA dehydrogenase: Dd586_0099.
(S)-2-Methylbutanoyl-CoA => 2-Methylbut-2-enoyl-CoA. (S)-2-Methylbutanoyl-CoA + Acceptor <=> 2-Methylbut-2-enoyl-CoA + Reduced acceptor (R03172, EC 1.3.8.7). Catalysed by acyl-CoA dehydrogenase: Dd586_0099.
2-Methylbut-2-enoyl-CoA => (2S,3S)-3-Hydroxy-2-methylbutanoyl-CoA. (2S,3S)-3-Hydroxy-2-methylbutanoyl-CoA <=> 2-Methylbut-2-enoyl-CoA + H2O (R04204, EC 4.2.1.17). Catalysed by 3-hydroxyacyl-CoA dehydrogenase / enoyl-CoA hydratase / 3-hydroxybutyryl-CoA epimerase: Dd586_2799; 3-hydroxyacyl-CoA dehydrogenase / enoyl-CoA hydratase / 3-hydroxybutyryl-CoA epimerase / enoyl-CoA isomerase: Dd586_0200.
(2S,3S)-3-Hydroxy-2-methylbutanoyl-CoA <=> 2-Methylacetoacetyl-CoA. (2S,3S)-3-Hydroxy-2-methylbutanoyl-CoA + NAD+ <=> 2-Methylacetoacetyl-CoA + NADH + H+ (R04203, EC 1.1.1.35). Catalysed by 3-hydroxyacyl-CoA dehydrogenase / enoyl-CoA hydratase / 3-hydroxybutyryl-CoA epimerase: Dd586_2799; 3-hydroxyacyl-CoA dehydrogenase / enoyl-CoA hydratase / 3-hydroxybutyryl-CoA epimerase / enoyl-CoA isomerase: Dd586_0200.
2-Methylacetoacetyl-CoA => Propanoyl-CoA + Acetyl-CoA. Propanoyl-CoA + Acetyl-CoA <=> CoA + 2-Methylacetoacetyl-CoA (R00927, EC 2.3.1.16). Catalysed by acetyl-CoA acyltransferase: Dd586_0199, Dd586_2800.
Acetyl-CoA <=> Acetoacetyl-CoA. 2 Acetyl-CoA <=> CoA + Acetoacetyl-CoA (R00238, EC 2.3.1.16). Catalysed by acetyl-CoA acyltransferase: Dd586_0199, Dd586_2800.
2-Methylpropanoyl-CoA => 2-Methylprop-2-enoyl-CoA. 2-Methylpropanoyl-CoA + Acceptor <=> 2-Methylprop-2-enoyl-CoA + Reduced acceptor (R02661, EC 1.3.8.7). Catalysed by acyl-CoA dehydrogenase: Dd586_0099.
2-Methylprop-2-enoyl-CoA => (S)-3-Hydroxyisobutyryl-CoA. 2-Methylprop-2-enoyl-CoA + H2O <=> (S)-3-Hydroxyisobutyryl-CoA (R04224, EC 4.2.1.17). Catalysed by 3-hydroxyacyl-CoA dehydrogenase / enoyl-CoA hydratase / 3-hydroxybutyryl-CoA epimerase: Dd586_2799; 3-hydroxyacyl-CoA dehydrogenase / enoyl-CoA hydratase / 3-hydroxybutyryl-CoA epimerase / enoyl-CoA isomerase: Dd586_0200.
3-Methylcrotonyl-CoA <=> 3-Hydroxyisovaleryl-CoA. 3-Hydroxyisovaleryl-CoA <=> 3-Methylcrotonyl-CoA + H2O (R04137, EC 4.2.1.17). Catalysed by 3-hydroxyacyl-CoA dehydrogenase / enoyl-CoA hydratase / 3-hydroxybutyryl-CoA epimerase: Dd586_2799; 3-hydroxyacyl-CoA dehydrogenase / enoyl-CoA hydratase / 3-hydroxybutyryl-CoA epimerase / enoyl-CoA isomerase: Dd586_0200.
L-Valine <=> 3-Methyl-2-oxobutanoic acid. L-Valine + 2-Oxoglutarate <=> 3-Methyl-2-oxobutanoic acid + L-Glutamate (R01214, EC 2.6.1.42). Catalysed by branched-chain amino acid aminotransferase: Dd586_1866, Dd586_3916.
2-Methyl-3-oxopropanoate => Propanoyl-CoA. 2-Methyl-3-oxopropanoate + CoA + NAD+ <=> Propanoyl-CoA + CO2 + NADH + H+ (R00922, EC 1.2.1.27). Catalysed by malonate-semialdehyde dehydrogenase (acetylating) / methylmalonate-semialdehyde dehydrogenase: Dd586_0706.
L-Isoleucine <=> (S)-3-Methyl-2-oxopentanoic acid. L-Isoleucine + 2-Oxoglutarate <=> (S)-3-Methyl-2-oxopentanoic acid + L-Glutamate (R02199, EC 2.6.1.42). Catalysed by branched-chain amino acid aminotransferase: Dd586_1866, Dd586_3916.

The pathway described above: Valine, leucine and isoleucine degradation - Dickeya parazeae
KEGG pathway ddc00280
Class: Metabolism > Amino acid metabolism
